AMP biosynthesis via salvage pathway in Shimwellia blattae DSM 4481 = NBRC 105725

Class: Purine metabolism. Proteins placed by automatic annotation (unreviewed entries).

Sub-pathway: AMP from ADP
Step 1 of 1: adenylate kinase (EC 2.7.4.3). Genes: adk (EBL_c28500, I2BBL6)
  AMP + ATP = 2 ADP [RHEA:12973]

Sub-pathway: AMP from adenine
Step 1 of 1: adenine phosphoribosyltransferase (EC 2.4.2.7). Genes: apt (EBL_c28550, I2BBM1)
  AMP + diphosphate = 5-phospho-alpha-D-ribose 1-diphosphate + adenine [RHEA:16609]
